Complex: Predicted complex DAZAP2-LHFPL6-TMCC2
Organism: Homo sapiens
Complex Portal accession: CPX-12992

Components:
TMCC2 (Transmembrane and coiled-coil domains protein 2, UniProt O75069)
DAZAP2 (DAZ-associated protein 2, UniProt Q15038)
LHFPL6 (LHFPL tetraspan subfamily member 6 protein, UniProt Q9Y693)

hu.MAP: huMAP3_06450.1
Evidence: machine learning method evidence used in automatic assertion (ECO:0008004)